A KEGG organism pathway
Organism: Thiobacillus denitrificans (Prokaryotes > Bacteria > Betaproteobacteria > Thiobacillus)
Genes are placed on KEGG's reference pathway by orthology. The organism may not use every step.

[Interactions and regulation (reference wiring, genes placed by orthology)]
* Tbd_2414 [ptsI] activates Tbd_2413 [ptsH] by phosphorylation.
* Tbd_2413 [ptsH] activates Tbd_2412 [manXa] by phosphorylation.
* Tbd_2412 [manXa] is linked to D-Mannose 6-phosphate (relation type not given).
* D-Mannose is linked to Tbd_2412 [manXa] (relation type not given).
* Nitrogen is linked to Tbd_0531 [ptsN] (relation type not given).

[Genes]
* Tbd_2414: Phosphoenolpyruvate-protein phosphotransferase [K08483; EC 2.7.3.9]
* Tbd_2413: HPrNtr [K02784]
* Tbd_2412: pentitol phosphotransferase enzyme IIA component [K02793; EC 2.7.1.191]
* Tbd_0531: Possible PTS IIA-like nitrogen-regulatory protein PtsN [K02806; EC 2.7.1.-]

The pathway described above: Phosphotransferase system (PTS) - Thiobacillus denitrificans
KEGG pathway tbd02060
Class: Environmental Information Processing > Membrane transport
